Organism: Hirschia baltica ATCC 49814. Proteins placed by automatic annotation (unreviewed entries).

Sub-pathway: UDP-alpha-D-glucuronate from UDP-alpha-D-glucose
Step 1 of 1: UDP-glucose 6-dehydrogenase (EC 1.1.1.22). Genes: Hbal_3189 (C6XS15)
  UDP-alpha-D-glucose + 2 NAD(+) + H2O = UDP-alpha-D-glucuronate + 2 NADH + 3 H(+) [RHEA:23596]

Pathway: UDP-alpha-D-glucuronate biosynthesis (nucleotide-sugar biosynthesis) in Hirschia baltica ATCC 49814.
